Organism: Natronorubrum sulfidifaciens JCM 14089. Proteins placed by automatic annotation (unreviewed entries).

Other members. Genes: C495_01410 (L9WF24)

Pathway: urea cycle (nitrogen metabolism) in Natronorubrum sulfidifaciens JCM 14089.
